Organism: Punica granatum
Source: MapMan bin assignment (PLAZA 5.0)

Genes assigned to this bin (1):
- PGR119G0284

MapMan bin: RNA biosynthesis > DNA-dependent RNA polymerase (Pol) complexes > Pol II catalytic components > subunit 1
Identifier: 15.1.2.1
Parent bin: RNA biosynthesis > DNA-dependent RNA polymerase (Pol) complexes > Pol II catalytic components
